Glycerolipid metabolism in Pandoraea sputorum
Subsystem of 93222.14 (emmamglass/ProbioticsAndWomensHealth), a genome-scale metabolic model of Pandoraea sputorum. It holds 9 reactions and 19 genes.
The model file names no subsystems; reactions are grouped by the subsystem or pathway that their identifiers have in BiGG, VMH, KEGG or MetaCyc, so a group may be only a fragment of its pathway.
Gene identifiers with a prefix, such as scl:sce8975, appear to be sequence matches in KEGG and can belong to other species.

- Triglyceride + H2O ⇌ 1,2-Diacyl-sn-glycerol + Fatty acid + H+ in the cytosol. Triacylglycerol acylhydrolase (EC 3.1.1.3), encoded by scl:sce8975 or cgs:C624_08205 or hee:hmeg3_13985.
- CoA + Triglyceride ⇌ Acyl-CoA + 1,2-Diacyl-sn-glycerol in the cytosol. Acyl-Coa:1,2-Diacyl-Sn-Glycerol O-Acyltransferase (EC 2.3.1.20), encoded by fal:FRAAL5369.
- ATP + 1,2-Diacyl-sn-glycerol ⇌ ADP + 1,2-diacyl-sn-glycerol 3-phosphate + H+ in the cytosol. ATP:1,2-diacylglycerol 3-phosphotransferase (EC 2.7.1.107), encoded by bcn:Bcen_1660 or pspu:NA29_13250.
- H2O + 1,2-Diacyl-sn-glycerol ⇌ Glyceride + Carboxylic acid + H+ in the cytosol. Diacylglycerol Acylhydrolase (EC 3.1.1.3, 3.1.1.79), encoded by scl:sce8975 or cgs:C624_08205 or hee:hmeg3_13985.
- H2O + Glyceride ⇌ Carboxylic acid + H+ + Glycerol in the cytosol. Monoacylglycerol Acylhydrolase (EC 3.1.1.23, 3.1.1.79), encoded by pspu:NA29_21865 or noz:DMB37_31755 or ssam:E3D00_07645.
- ATP + Glycerol ⇌ ADP + H+ + Glycerol-3-phosphate in the cytosol. ATP:glycerol 3-phosphotransferase (EC 2.7.1.30), encoded by pspu:NA29_12435.
- Diglucosyl-diacylglycerol + Phosphatidylglycerol ⇌ Glycerophosphoglycoglycerolipid + 1,2-Diacyl-sn-glycerol in the cytosol. Phosphatidylglycerol:Membrane-Derived-Oligosaccharide-D-Glucose Glycerophosphotransferase (EC 2.7.8.20), encoded by gmc:GY4MC1_0199.
- UDP-glucose + 1,2-Diacyl-sn-glycerol ⇌ Glcbeta1->3acyl2Gro + UDP in the cytosol. UDPglucose:1,2-diacylglycerol 3-D-glucosyltransferase (EC 2.4.1.157, 2.4.1.336), encoded by halm:FCF25_08775.
- H2O + NAD + D-Glyceraldehyde → NADH + 2 H+ + Glycerate in the cytosol. D-Glyceraldehyde:Nad+ Oxidoreductase (EC 1.2.1.3), encoded by pspu:NA29_07465 or pox:MB84_11100 or pspu:NA29_10805 or bxe:Bxe_A0172 or pspu:NA29_17045 or sld:T261_0279 or cnc:CNE_BB1p05400.